Formaldehyde degradation in Stemphylium lycopersici

Class: One-carbon metabolism. Proteins placed by automatic annotation (unreviewed entries).

Sub-pathway: formate from formaldehyde (glutathione route)
Step 1 of 3: S-(hydroxymethyl)glutathione synthase (EC 4.4.1.22). Genes: DDE83_003077 (A0A364N8J6)
  S-(hydroxymethyl)glutathione = glutathione + formaldehyde [RHEA:22488]
